# Peptidoglycan biosynthesis - Rhizobium favelukesii
KEGG pathway rhl00550
Organism: Rhizobium favelukesii (Prokaryotes > Bacteria > Alphaproteobacteria > Rhizobium)
Derived from the reference map by orthology, which does not show that the pathway is active here.
Class: Metabolism > Glycan biosynthesis and metabolism

[Reactions]
- UDP-N-acetyl-alpha-D-glucosamine => UDP-N-acetyl-3-(1-carboxyvinyl)-D-glucosamine. Phosphoenolpyruvate + UDP-N-acetyl-alpha-D-glucosamine <=> UDP-N-acetyl-3-(1-carboxyvinyl)-D-glucosamine + Orthophosphate (R00660, EC 2.5.1.7). Catalysed by UDP-N-acetylglucosamine 1-carboxyvinyltransferase: murA (LPU83_0737).
- UDP-N-acetyl-3-(1-carboxyvinyl)-D-glucosamine => UDP-N-acetylmuramate. UDP-N-acetylmuramate + NAD+ <=> UDP-N-acetyl-3-(1-carboxyvinyl)-D-glucosamine + NADH + H+ (R03191, EC 1.3.1.98). Catalysed by UDP-N-acetylmuramate dehydrogenase: murB (LPU83_2732).
- UDP-N-acetylmuramate => UDP-N-acetylmuramoyl-L-alanine. ATP + UDP-N-acetylmuramate + L-Alanine <=> ADP + Orthophosphate + UDP-N-acetylmuramoyl-L-alanine (R03193, EC 6.3.2.8). Catalysed by UDP-N-acetylmuramate--alanine ligase: murC (LPU83_2733).
- UDP-N-acetylmuramoyl-L-alanine => UDP-N-acetylmuramoyl-L-alanyl-D-glutamate. ATP + UDP-N-acetylmuramoyl-L-alanine + D-Glutamate <=> ADP + Orthophosphate + UDP-N-acetylmuramoyl-L-alanyl-D-glutamate (R02783, EC 6.3.2.9). Catalysed by UDP-N-acetylmuramoylalanine--D-glutamate ligase: murD (LPU83_2736).
- UDP-N-acetylmuramoyl-L-alanyl-gamma-D-glutamyl-L-lysine + D-Alanyl-D-alanine => UDPMurNAc(oyl-L-Ala-D-gamma-Glu-L-Lys-D-Ala-D-Ala). ATP + UDP-N-acetylmuramoyl-L-alanyl-gamma-D-glutamyl-L-lysine + D-Alanyl-D-alanine <=> ADP + Orthophosphate + UDPMurNAc(oyl-L-Ala-D-gamma-Glu-L-Lys-D-Ala-D-Ala) (R04573, EC 6.3.2.10). Catalysed by UDP-N-acetylmuramoyl-tripeptide--D-alanyl-D-alanine ligase: murF (LPU83_2738).
- UDPMurNAc(oyl-L-Ala-D-gamma-Glu-L-Lys-D-Ala-D-Ala) + di-trans,poly-cis-Undecaprenyl phosphate => MurAc(oyl-L-Ala-D-gamma-Glu-L-Lys-D-Ala-D-Ala)-diphospho-undecaprenol. UDPMurNAc(oyl-L-Ala-D-gamma-Glu-L-Lys-D-Ala-D-Ala) + di-trans,poly-cis-Undecaprenyl phosphate <=> UMP + MurAc(oyl-L-Ala-D-gamma-Glu-L-Lys-D-Ala-D-Ala)-diphospho-undecaprenol (R05629, EC 2.7.8.13). Catalysed by phospho-N-acetylmuramoyl-pentapeptide-transferase: mraY (LPU83_2737).
- MurAc(oyl-L-Ala-D-gamma-Glu-L-Lys-D-Ala-D-Ala)-diphospho-undecaprenol => Undecaprenyl-diphospho-N-acetylmuramoyl-(N-acetylglucosamine)-L-alanyl-gamma-D-glutamyl-L-lysyl-D-alanyl-D-alanine. MurAc(oyl-L-Ala-D-gamma-Glu-L-Lys-D-Ala-D-Ala)-diphospho-undecaprenol + UDP-N-acetyl-alpha-D-glucosamine <=> Undecaprenyl-diphospho-N-acetylmuramoyl-(N-acetylglucosamine)-L-alanyl-gamma-D-glutamyl-L-lysyl-D-alanyl-D-alanine + UDP (R05662, EC 2.4.1.227). Catalysed by UDP-N-acetylglucosamine--N-acetylmuramyl-(pentapeptide) pyrophosphoryl-undecaprenol N-acetylglucosamine transferase: murG (LPU83_2734).
- UDP-N-acetylmuramoyl-L-alanyl-D-glutamate => UDP-N-acetylmuramoyl-L-alanyl-gamma-D-glutamyl-meso-2,6-diaminopimelate. ATP + UDP-N-acetylmuramoyl-L-alanyl-D-glutamate + meso-2,6-Diaminoheptanedioate <=> ADP + Orthophosphate + UDP-N-acetylmuramoyl-L-alanyl-gamma-D-glutamyl-meso-2,6-diaminopimelate (R02788, EC 6.3.2.13). Catalysed by UDP-N-acetylmuramoyl-L-alanyl-D-glutamate--2,6-diaminopimelate ligase: murE (LPU83_2739).
- UDP-N-acetylmuramoyl-L-alanyl-gamma-D-glutamyl-meso-2,6-diaminopimelate + D-Alanyl-D-alanine => UDP-N-acetylmuramoyl-L-alanyl-D-glutamyl-6-carboxy-L-lysyl-D-alanyl-D-alanine. ATP + UDP-N-acetylmuramoyl-L-alanyl-gamma-D-glutamyl-meso-2,6-diaminopimelate + D-Alanyl-D-alanine <=> ADP + Orthophosphate + UDP-N-acetylmuramoyl-L-alanyl-D-glutamyl-6-carboxy-L-lysyl-D-alanyl-D-alanine (R04617, EC 6.3.2.10). Catalysed by UDP-N-acetylmuramoyl-tripeptide--D-alanyl-D-alanine ligase: murF.
- UDP-N-acetylmuramoyl-L-alanyl-D-glutamyl-6-carboxy-L-lysyl-D-alanyl-D-alanine + di-trans,poly-cis-Undecaprenyl phosphate => Undecaprenyl-diphospho-N-acetylmuramoyl-L-alanyl-D-glutamyl-meso-2,6-diaminopimeloyl-D-alanyl-D-alanine. UDP-N-acetylmuramoyl-L-alanyl-D-glutamyl-6-carboxy-L-lysyl-D-alanyl-D-alanine + di-trans,poly-cis-Undecaprenyl phosphate <=> UMP + Undecaprenyl-diphospho-N-acetylmuramoyl-L-alanyl-D-glutamyl-meso-2,6-diaminopimeloyl-D-alanyl-D-alanine (R05630, EC 2.7.8.13). Catalysed by phospho-N-acetylmuramoyl-pentapeptide-transferase: mraY.
- Undecaprenyl-diphospho-N-acetylmuramoyl-L-alanyl-D-glutamyl-meso-2,6-diaminopimeloyl-D-alanyl-D-alanine => Undecaprenyl-diphospho-N-acetylmuramoyl-(N-acetylglucosamine)-L-alanyl-D-glutamyl-meso-2,6-diaminopimeloyl-D-alanyl-D-alanine. Undecaprenyl-diphospho-N-acetylmuramoyl-L-alanyl-D-glutamyl-meso-2,6-diaminopimeloyl-D-alanyl-D-alanine + UDP-N-acetyl-alpha-D-glucosamine <=> Undecaprenyl-diphospho-N-acetylmuramoyl-(N-acetylglucosamine)-L-alanyl-D-glutamyl-meso-2,6-diaminopimeloyl-D-alanyl-D-alanine + UDP (R05032, EC 2.4.1.227). Catalysed by UDP-N-acetylglucosamine--N-acetylmuramyl-(pentapeptide) pyrophosphoryl-undecaprenol N-acetylglucosamine transferase: murG.
- UDP-N-acetyl-3-(1-carboxyvinyl)-D-glucosamine => UDP-N-acetylmuramate. UDP-N-acetylmuramate + NADP+ <=> UDP-N-acetyl-3-(1-carboxyvinyl)-D-glucosamine + NADPH + H+ (R03192, EC 1.3.1.98). Catalysed by UDP-N-acetylmuramate dehydrogenase: murB.
- D-Alanine <=> D-Alanyl-D-alanine. ATP + 2 D-Alanine <=> ADP + Orthophosphate + D-Alanyl-D-alanine (R01150, EC 6.3.2.4). Catalysed by D-alanine-D-alanine ligase: ddl (LPU83_2728).
- trans,trans-Farnesyl diphosphate => di-trans,poly-cis-Undecaprenyl diphosphate. trans,trans-Farnesyl diphosphate + 8 Isopentenyl diphosphate <=> di-trans,poly-cis-Undecaprenyl diphosphate + 8 Diphosphate (R06447, EC 2.5.1.31). Catalysed by undecaprenyl diphosphate synthase: uppS (LPU83_2577).
- di-trans,poly-cis-Undecaprenyl diphosphate => di-trans,poly-cis-Undecaprenyl phosphate. di-trans,poly-cis-Undecaprenyl diphosphate + H2O <=> di-trans,poly-cis-Undecaprenyl phosphate + Orthophosphate (R05627, EC 3.6.1.27). Catalysed by undecaprenyl-diphosphatase: uppP (LPU83_0380).

[Other genes on the map]
- mtgA (LPU83_4089): monofunctional biosynthetic peptidoglycan transglycosylase [K03814; EC 2.4.99.28]
- pbpC (LPU83_0302): putative penicillin binding protein [K05366; EC 2.4.99.28, 3.4.16.4]
- pbp (LPU83_1246): penicillin-binding protein 1A [K05366; EC 2.4.99.28, 3.4.16.4]
- mrcA (LPU83_1500): penicillin-binding protein 1A [K05366; EC 2.4.99.28, 3.4.16.4]
- mrcB (LPU83_pLPU83c0495): penicillin-binding protein, 1A family [K05366; EC 2.4.99.28, 3.4.16.4]
- LPU83_pLPU83d0202: penicillin-binding protein 1C [K05367; EC 2.4.99.28]
- ftsW (LPU83_2735): Cell division protein ftsW [K03588; EC 2.4.99.28]
- penA (LPU83_2740): cell division protein FtsI (penicillin-binding protein 3) [K03587; EC 3.4.16.4]
- dacF1 (LPU83_1045): D-alanyl-D-alanine carboxypeptidase (penicillin-binding protein 5/6) [K07258; EC 3.4.16.4]
- dac (LPU83_2489): D-alanyl-D-alanine carboxypeptidase (penicillin-binding protein 5/6) [K07258; EC 3.4.16.4]
